DNA replication in Halomonas chromatireducens

Class: Genetic information processing. Proteins placed by automatic annotation (unreviewed entries).

Member: ribonucleoside-diphosphate reductase (EC 1.17.4.1). Genes: nrdB (LOKO_03344, A0A120JWR6), nrdA (LOKO_03343, A0A125R0N7)
  a 2'-deoxyribonucleoside 5'-diphosphate + [thioredoxin]-disulfide + H2O = a ribonucleoside 5'-diphosphate + [thioredoxin]-dithiol [RHEA:23252]
